# Nucleotide excision repair - Ostrea edulis (European flat oyster)
KEGG pathway oed03420
Organism: Ostrea edulis (European flat oyster) (Eukaryotes > Animals > other Protostomes > Mollusks)
The steps and any description are KEGG's general ones. This genome's genes are matched to them by orthology.
Class: Genetic Information Processing > Replication and repair

Nucleotide excision repair (NER) is a mechanism to recognize and repair bulky DNA damage caused by compounds, environmental carcinogens, and exposure to UV-light. In humans hereditary defects in the NER pathway are linked to at least three diseases: xeroderma pigmentosum (XP), Cockayne syndrome (CS), and trichothiodystrophy (TTD). The repair of damaged DNA involves at least 30 polypeptides within two different sub-pathways of NER known as transcription-coupled repair (TCR-NER) and global genome repair (GGR-NER). TCR refers to the expedited repair of lesions located in the actively transcribed strand of genes by RNA polymerase II (RNAP II). In GGR-NER the first step of damage recognition involves XPC-hHR23B complex together with XPE complex (in prokaryotes, uvrAB complex). The following steps of GGR-NER and TCR-NER are similar.

Genes:
125680396: RING-box protein 1 [K03868; EC 2.3.2.32]
125658912: cullin-4A-like isoform X1 [K10609]
125683717: DNA damage-binding protein 1-like [K10610]
125663578: DNA damage-binding protein 2-like isoform X1 [K10140]
125655220: DNA repair protein complementing XP-C cells homolog isoform X2 [K10838]
125669467: UV excision repair protein RAD23 homolog B-like [K10839]
125676681: uncharacterized protein LOC125676681 [K10840]
125678668: uncharacterized protein LOC125678668 [K10840]
125671748: DNA excision repair protein ERCC-8-like [K10570]
125671326: DNA excision repair protein ERCC-6-like isoform X1 [K10841]
125659263: UV-stimulated scaffold protein A-like isoform X1 [K23720]
125660169: LOW QUALITY PROTEIN: DNA-directed RNA polymerase II subunit RPB1-like [K03006; EC 2.7.7.6]
125667675: DNA-directed RNA polymerase II subunit RPB2 isoform X1 [K03010; EC 2.7.7.6]
125681908: DNA-directed RNA polymerase II subunit RPB3-like [K03011]
125647745: DNA-directed RNA polymerase II subunit RPB4-like [K03012]
125670930: DNA-directed RNA polymerases I, II, and III subunit RPABC1 [K03013]
125676811: DNA-directed RNA polymerases I, II, and III subunit RPABC2-like [K03014]
125650344: DNA-directed RNA polymerase II subunit RPB7 isoform X1 [K03015]
125679456: DNA-directed RNA polymerases I, II, and III subunit RPABC3-like [K03016]
125652141: DNA-directed RNA polymerase II subunit RPB9-like [K03017]
125681531: cyclin-dependent kinase 7-like isoform X1 [K02202; EC 2.7.11.22, 2.7.11.23]
125652036: CDK-activating kinase assembly factor MAT1-like [K10842]
125662118: cyclin-H-like [K06634]
125675131: general transcription and DNA repair factor IIH helicase subunit XPB-like isoform X1 [K10843; EC 5.6.2.4]
125648976: general transcription and DNA repair factor IIH helicase subunit XPD-like [K10844; EC 5.6.2.3]
125683449: general transcription factor IIH subunit 1-like [K03141]
125663593: general transcription factor IIH subunit 2-like [K03142]
125677564: general transcription factor IIH subunit 3-like [K03143]
125682164: general transcription factor IIH subunit 4-like [K03144]
125661268: DNA repair protein complementing XP-A cells homolog [K10847]
125665892: replication protein [K07466]
125671246: replication protein [K10739]
125679703: replication protein [K10740]
125669281: DNA repair endonuclease XPF-like isoform X1 [K10848; EC 3.1.-.-]
125683111: DNA polymerase delta catalytic subunit-like [K02327; EC 2.7.7.7]
125652167: DNA polymerase delta subunit 2-like [K02328]
125658307: DNA polymerase delta subunit 3-like isoform X2 [K03504]
125674607: DNA polymerase delta subunit 4-like [K03505]
125680554: DNA polymerase epsilon catalytic subunit A-like [K02324; EC 2.7.7.7]
125651469: DNA polymerase epsilon subunit 2-like [K02325; EC 2.7.7.7]
125681776: DNA polymerase epsilon subunit 3-like [K02326; EC 2.7.7.7]
125649933: DNA polymerase epsilon subunit 4-like [K03506; EC 2.7.7.7]
125670619: proliferating cell nuclear antigen-like [K04802]
125645711: replication factor [K10754]
